L-serine biosynthesis in Allomesorhizobium camelthorni

Class: Amino-acid biosynthesis. Proteins placed by automatic annotation (unreviewed entries).

Sub-pathway: L-serine from 3-phospho-D-glycerate
Step 1 of 3: phosphoglycerate dehydrogenase (EC 1.1.1.95). Genes: G6N73_01255 (A0A6G4W5J4)
  (2R)-3-phosphoglycerate + NAD(+) = 3-phosphooxypyruvate + NADH + H(+) [RHEA:12641]
Step 2 of 3: phosphoserine transaminase (EC 2.6.1.52). Genes: G6N73_01250 (A0A6G4W6D4)
  O-phospho-L-serine + 2-oxoglutarate = 3-phosphooxypyruvate + L-glutamate [RHEA:14329]
Step 3 of 3: phosphoserine phosphatase (EC 3.1.3.3). Genes: serB (G6N73_28400, A0A6G4WLI3)
  O-phospho-D-serine + H2O = D-serine + phosphate [RHEA:24873]
  O-phospho-L-serine + H2O = L-serine + phosphate [RHEA:21208]
